Amino acid metabolism > degradation > gamma-aminobutyrate (GABA) > succinate formation
Quercus lobata, MapMan bin assignment (PLAZA 5.0)

Identifier: 4.2.2.2
Parent bin: Amino acid metabolism > degradation > gamma-aminobutyrate (GABA)
Child terms with annotated genes: Amino acid metabolism > degradation > gamma-aminobutyrate (GABA) > succinate formation > NAD-dependent succinic semialdehyde dehydrogenase (1)

Amino acid metabolism > degradation > gamma-aminobutyrate (GABA) > succinate formation > NAD-dependent succinic semialdehyde dehydrogenase (1):
QL04p094021
